# Lipid metabolism > fatty acid biosynthesis > fatty acid desaturation > trans-delta-3-hexadecenoic acid phosphatidylglycerol desaturase (FAD4)

Organism: Trifolium pratense
Source: MapMan bin assignment (PLAZA 5.0)

Genes assigned to this bin (1):
- TPR.G16574

Identifier: 5.1.7.4
Parent bin: Lipid metabolism > fatty acid biosynthesis > fatty acid desaturation
